Fe-Mo cofactor biosynthesis in Immundisolibacter cernigliae

Class: Cofactor biosynthesis. Proteins placed by automatic annotation (unreviewed entries).

Other members. Genes: PG2T_00145 (A0A1B1YPU1), PG2T_00300 (A0A1B1YPU2)
